Organism: Paracoccus sanguinis. Proteins placed by automatic annotation (unreviewed entries).

Sub-pathway: L-alanine and anthranilate from L-kynurenine
Step 1 of 1: kynureninase (EC 3.7.1.3). Genes: kynU (SAMN05444276_102830, A0A1H2YGB1)
  3-hydroxy-L-kynurenine + H2O = 3-hydroxyanthranilate + L-alanine + H(+) [RHEA:25143]
  L-kynurenine + H2O = anthranilate + L-alanine + H(+) [RHEA:16813]

Pathway: L-kynurenine degradation (amino-acid degradation) in Paracoccus sanguinis.
